GDP-alpha-D-mannose biosynthesis in Nannospalax galili

Class: Nucleotide-sugar biosynthesis. Proteins placed by automatic annotation (unreviewed entries).

Sub-pathway: alpha-D-mannose 1-phosphate from D-fructose 6-phosphate
Step 1 of 2: mannose-6-phosphate isomerase (EC 5.3.1.8). Genes: Mpi (A0A8C6R367)
  D-mannose 6-phosphate = D-fructose 6-phosphate [RHEA:12356]
Step 2 of 2: phosphomannomutase (EC 5.4.2.8). Genes: Pmm1 (A0A8C6RKC8), Pmm2 (A0A8C6RR00), ENSNGAG00000013792.1 (A0A8C6W6M2)
  alpha-D-mannose 1-phosphate = D-mannose 6-phosphate [RHEA:11140]

Sub-pathway: GDP-alpha-D-mannose from alpha-D-mannose 1-phosphate (GTP route)
Step 1 of 1: mannose-1-phosphate guanylyltransferase (EC 2.7.7.13). Genes: Gmppb (A0A8C6RHK8)
  alpha-D-mannose 1-phosphate + GTP + H(+) = GDP-alpha-D-mannose + diphosphate [RHEA:15229]
